1,4-dihydroxy-2-naphthoate biosynthesis in Leucobacter komagatae

Class: Quinol/quinone metabolism. Proteins placed by automatic annotation (unreviewed entries).

Sub-pathway: 1,4-dihydroxy-2-naphthoate from chorismate
Step 2 of 7: 2-succinyl-5-enolpyruvyl-6-hydroxy-3-cyclohexene-1-carboxylic-acid synthase (EC 2.2.1.9). Genes: menD (SD72_09770, A0A0D0IL42), menD (FB468_2378, A0A542Y8A7)
  isochorismate + 2-oxoglutarate + H(+) = 5-enolpyruvoyl-6-hydroxy-2-succinyl-cyclohex-3-ene-1-carboxylate + CO2 [RHEA:25593]
Step 4 of 7: o-succinylbenzoate synthase (EC 4.2.1.113). Genes: menC (SD72_13825, A0A0D0H3F2), menC (FB468_2339, A0A542Y893)
  (1R,6R)-6-hydroxy-2-succinyl-cyclohexa-2,4-diene-1-carboxylate = 2-succinylbenzoate + H2O [RHEA:10196]
Step 6 of 7: 1,4-dihydroxy-2-naphthoyl-CoA synthase (EC 4.1.3.36). Genes: menB (SD72_13835, A0A0D0HVQ0), menB (SD72_11990, A0A0D0IR74), menB (FB468_2341, A0A542Y8D3)
  2-succinylbenzoyl-CoA + H(+) = 1,4-dihydroxy-2-naphthoyl-CoA + H2O [RHEA:26562]

Not placed at a step:
Other members. Genes: SD72_05050 (A0A0D0IQ76), FB468_3012 (A0A542XXE2)
